EMBL GEMs Mycobacterium gordonae DSM 44160, a genome-scale metabolic model of Mycobacterium gordonae DSM 44160: subsystems with one or two reactions
The model file names no subsystems; reactions are grouped by the subsystem or pathway that their identifiers have in BiGG, VMH, KEGG or MetaCyc, so a group may be only a fragment of its pathway.

Benzoate degradation
1. 3-oxoadipyl-CoA thiolase, EC 2.3.1.174
   Coenzyme A + 3-Oxoadipyl-CoA → Acetyl-CoA + Succinyl-CoA  (cytosol)
   Genes: WP_065135127.1 or WP_069434472.1

Urea cycle and metabolism of amino groups
1. 4-Aminobutyraldehyde:NAD+ oxidoreductase, EC 1.2.1.3
   4-Aminobutanal + H2O + Nicotinamide adenine dinucleotide phosphate → 4-Aminobutanoate + 2 H+ + Nicotinamide adenine dinucleotide phosphate - reduced  (cytosol)
   Genes: WP_065132707.1

Aminosugars metabolism
1. Phosphoacetylglucosamine mutase, EC 5.4.2.3
   N-Acetyl-D-glucosamine 6-phosphate ⇌ N-Acetyl-D-glucosamine 1-phosphate  (cytosol)
   Genes: WP_065133258.1

Carbohydrate Metabolism
1. Acetolactate decarboxylase, EC 4.1.1.5
   (S)-2-Acetolactate + H+ → CO2 + R Acetoin  (cytosol)
   Genes: WP_069434298.1

Propanoate metabolism
1. Acetyl-CoA synthase (propionate), EC 6.2.1.17
   ATP + Coenzyme A + Propionate (n-C3:0) → AMP + Propanoyl-CoA + Diphosphate  (cytosol)
   Genes: WP_065133943.1 or WP_069433948.1
2. Propionyl-CoA carboxylase, EC 6.4.1.3
   ATP + Bicarbonate + Propanoyl-CoA → ADP + H+ + (S)-Methylmalonyl-CoA + Phosphate  (cytosol)
   Genes: WP_065134521.1 or (WP_065133662.1 and WP_069434516.1) or (WP_065135998.1 and WP_069432734.1) or (WP_069432735.1 and WP_069434518.1) or (WP_069434516.1 and WP_069434518.1)

Purine synthesis
1. Adenosine kinase
   Adenosine + GTP → AMP + GDP + H+  (cytosol)
   Genes: WP_065133489.1
2. Adenosine kinase
   Adenosine + DGTP → AMP + DGDP + H+  (cytosol)
   Genes: WP_065133489.1

Transport of unknown mechanism
1. Acetamide transport, extracellular
   Acetamide [extracellular space] ⇌ Acetamide [cytosol]

Thiamine metabolism
1. 4 amino 5 hydroxymethyl 2 methylpyrimidine synthetase
   5-amino-1-(5-phospho-D-ribosyl)imidazole + 2 H+ → 4-Amino-5-hydroxymethyl-2-methylpyrimidine + Glycolaldehyde + Phosphate  (cytosol)
   Genes: WP_065134617.1
2. Thiaminase, EC 3.5.99.2
   H2O + Thiamin → 4-Amino-5-hydroxymethyl-2-methylpyrimidine + 4-Methyl-5-(2-hydroxyethyl)-thiazole + H+  (cytosol)

IMP Biosynthesis
1. Phosphoribosylaminoimidazole carboxylase, EC 4.1.1.21
   5-amino-1-(5-phospho-D-ribosyl)imidazole + CO2 ⇌ 5-amino-1-(5-phospho-D-ribosyl)imidazole-4-carboxylate + H+  (cytosol)
   Genes: (WP_069433636.1 and WP_083271133.1) or (WP_069434657.1 and WP_083271133.1)

Murein Recycling
1. D-alanine-D-alanine dipeptidase, EC 3.4.13.22
   D-Alanyl-D-alanine + H2O → 2 D-Alanine  (cytosol)
   Genes: WP_065136168.1 or WP_083271103.1

Glycerolipid metabolism
1. Alcohol dehydrogenase  glycerol  NADP, EC 1.1.1.72
   D-Glyceraldehyde + H+ + Nicotinamide adenine dinucleotide phosphate - reduced → Glycerol + Nicotinamide adenine dinucleotide phosphate  (cytosol)
   Genes: WP_065134835.1 or WP_069434139.1
2. D-Glyceraldehyde dehydrogenase, EC 1.2.1.3
   D-Glyceraldehyde + H2O + Nicotinamide adenine dinucleotide → (R)-Glycerate + 2 H+ + Nicotinamide adenine dinucleotide - reduced  (cytosol)
   Genes: WP_065132707.1 or WP_065137575.1

Ubiquinone Biosynthesis
1. S-adenosylmethione:2-demthylmenaquinone methyltransferase (menaquinone 8)
   2-Demethylmenaquinone 8 + S-Adenosyl-L-methionine + H+ → S-Adenosyl-L-homocysteine + Menaquinol 8  (cytosol)
   Genes: WP_065131794.1

Glycine, serine and threonine metabolism
1. Betaine-aldehyde dehydrogenase, EC 1.2.1.8
   Betaine aldehyde + H2O + Nicotinamide adenine dinucleotide → Glycine betaine + 2 H+ + Nicotinamide adenine dinucleotide - reduced  (cytosol)
   Genes: WP_065137575.1
2. Glycine-cleavage complex, EC 1.4.4.2
   Glycine + H+ + Lipoylprotein → CO2 + S Aminomethyldihydrolipoylprotein  (cytosol)
   Genes: WP_065133194.1

Alternate Carbon and Nitrogen source, Amines and Polyamines Metabolism
1. Betaine-aldehyde dehydrogenase, EC 1.2.1.8
   Betaine aldehyde + H2O + Nicotinamide adenine dinucleotide phosphate → Glycine betaine + 2 H+ + Nicotinamide adenine dinucleotide phosphate - reduced  (cytosol)
   Genes: WP_065137575.1
2. CHOLINE-SULFATASE-RXN, EC 3.1.6.6
   H2O + Choline sulfate → Choline + H+ + Sulfate  (cytosol)
   Genes: WP_065136230.1

Cellulose Metabolism
1. Celluase
   2 H2O + Cellulose (n=6 repeating units) → 3 Cellobiose  (cytosol)

Other function
1. Choline dehydrogenase  FAD dependent, EC 1.1.99.1
   Choline + Flavin adenine dinucleotide oxidized → Betaine aldehyde + Flavin adenine dinucleotide reduced  (cytosol)
   Genes: WP_069434795.1

Methanogenesis
1. CODH2r
   H2O + 2 Ferredoxin (oxidized) 2[4Fe-4S] + Carbon monoxide → CO2 + 2 H+ + 2 Ferredoxin (reduced) 2[4Fe-4S]  (cytosol)
   Genes: WP_065133337.1 and WP_069434584.1 and WP_069434585.1

Pyrimidine metabolism
1. DCTP deaminase, EC 3.5.4.13
   CTP + H+ + H2O → Ammonium + UTP  (cytosol)
   Genes: WP_069435136.1

Secondary transporters
1. 2-dehydro-3-deoxy-D-gluconate transport via proton symport, reversible
   2-Dehydro-3-deoxy-D-gluconate [extracellular space] + H+ [extracellular space] ⇌ 2-Dehydro-3-deoxy-D-gluconate [cytosol] + H+ [cytosol]
2. D sorbitol transport in via proton symport
   H+ [extracellular space] + D-Sorbitol [extracellular space] → H+ [cytosol] + D-Sorbitol [cytosol]

Purine metabolism
1. Deoxyguanosine kinase, EC 2.7.1.113, 2.7.1.145, 2.7.1.74
   ATP + Deoxyguanosine → ADP + DGMP + H+  (cytosol)
2. Nucleoside diphosphate kinase  ATPIDP, EC 2.7.4.6
   ATP + IDP → ADP + ITP  (cytosol)
   Genes: WP_055577884.1

Folate biosynthesis
1. Dihydroneopterin aldolase
   Dihydroneopterin → Glycolaldehyde + 2 Amino 4 hydroxy 6 hydroxymethyl 7 8 dihydropteridine  (cytosol)

UTP/CTP de novo Synthesis
1. DHORD3, EC 1.3.3.1
   (S)-Dihydroorotate + Menaquinone 6 ⇌ Orotate + Menaquinol 6  (cytosol)
   Genes: WP_069435589.1

Wood Ljungadhl Pathway
1. Formate Dehydrogenase(Ferredoxin dependent)
   CO2 + H+ + Ferredoxin (reduced form 4:2) → Formate + Ferredoxin (oxidized form 4:2)  (cytosol)
   Genes: WP_083271288.1

Photosynthesis
1. Ferredoxin---NADP+ reductase, EC 1.18.1.2
   H+ + Nicotinamide adenine dinucleotide phosphate + 2 Reduced ferredoxin ⇌ Nicotinamide adenine dinucleotide phosphate - reduced + 2 Oxidized ferredoxin  (cytosol)
2. Mehler reaction, EC 1.6.3.2
   H+ + Nicotinamide adenine dinucleotide phosphate - reduced + 0.5 O2 → H2O + Nicotinamide adenine dinucleotide phosphate  (cytosol)
   Genes: WP_065132088.1

Respiratory chain
1. FRDO, EC 1.18.1.2
   Nicotinamide adenine dinucleotide phosphate + Reduced ferredoxin ⇌ H+ + Nicotinamide adenine dinucleotide phosphate - reduced + Oxidized ferredoxin  (cytosol)
   Genes: WP_069435283.1 and WP_069435286.1

One carbon pool by folate
1. Glycine cleavage complex, EC 2.1.2.10
   5,6,7,8-Tetrahydrofolate + S Aminomethyldihydrolipoylprotein → 5,10-Methylenetetrahydrofolate + Ammonium + Dihydrolipolprotein  (cytosol)
   Genes: WP_069434731.1

Putative Transporters
1. D-glucarate transport via proton symport, reversible
   D-Glucarate [extracellular space] + H+ [extracellular space] ⇌ D-Glucarate [cytosol] + H+ [cytosol]

Glucan Metabolism
1. Glucan hydrolysis by beta-1,4- and beta-1,3 glucosidase
   3 H2O + Beta-1,3/1,4-glucan (Barley, n=4, Glc beta1->3,4 Glc) → 4 D-Glucose  (cytosol)
   Genes: WP_083271132.1
2. Glucan hydrolysis by beta-1,4- and beta-1,3 glucosidase
   5 H2O + Beta-1,3/1,4-glucan (Barley, n=6, Glc beta1->3,4 Glc) → 6 D-Glucose  (cytosol)
   Genes: WP_083271132.1

Glyoxylate Metabolism
1. Glycerate kinase, EC 2.7.1.31
   ATP + (R)-Glycerate → 3-Phospho-D-glycerate + ADP + H+  (cytosol)
   Genes: WP_083271311.1

Calvin cycle/Pentose phosphate pathway
1. Glyoxalase I; Ni-dependent, EC 4.4.1.5
   (R)-S-Lactoylglutathione ⇌ Reduced glutathione + Methylglyoxal  (cytosol)
   Genes: WP_065136491.1
2. Phosphoribulokinase, EC 2.7.1.19
   ATP + D-Ribulose 5-phosphate → ADP + H+ + D-Ribulose 1,5-bisphosphate  (cytosol)

Glutathione metabolism
1. Glutathione peridoxase, EC 1.11.1.9
   2 Reduced glutathione + Hydrogen peroxide → Oxidized glutathione + 2 H2O  (cytosol)
   Genes: WP_065132941.1

Tyrosine metabolism
1. 2-hydroxyhepta-2,4-diene-1,7-dioate isomerase
   2-Hydroxyhepta-2-4-dienedioate ⇌ 2-Oxohept-3-ene-1,7-dioate  (cytosol)
   Genes: WP_065137307.1 or WP_069434862.1

Glycine, serine, alanine, and threonine metabolism
1. HSDx, EC 1.1.1.3
   L-Homoserine + Nicotinamide adenine dinucleotide ⇌ L-Aspartate 4-semialdehyde + H+ + Nicotinamide adenine dinucleotide - reduced  (cytosol)
   Genes: WP_065135606.1
2. Threonine aldolase, EC 4.1.2.5
   L-Threonine → Acetaldehyde + Glycine  (cytosol)
   Genes: WP_085088247.1

Channel-type facilitator
1. Potassium transport out via proton antiport
   Potassium [cytosol] + H+ [extracellular space] → H+ [cytosol] + Potassium [extracellular space]
   Genes: WP_065133628.1 or WP_069435296.1 or WP_069435297.1 or WP_085088370.1
2. Nitrite transport, extracellular
   Nitrite [cytosol] → Nitrite [extracellular space]
   Genes: WP_065135676.1 or WP_085087540.1

Laminarine Metabolism
1. Laminaribiase
   H2O + Laminaribiose → 2 D-Glucose  (cytosol)
   Genes: WP_083271132.1

Fructose and mannose metabolism
1. Mannose 1 phosphate guanylyltransferase, EC 2.7.7.13
   GTP + H+ + D-Mannose 1-phosphate → GDP-D-mannose + Diphosphate  (cytosol)
   Genes: WP_065135565.1
2. D sorbitol dehydrogenase  D fructose producing, EC 1.1.1.15
   Nicotinamide adenine dinucleotide + D-Sorbitol → D-Fructose + H+ + Nicotinamide adenine dinucleotide - reduced  (cytosol)
   Genes: WP_065137590.1

Inositol phosphate metabolism
1. Myo Inositol 1 phosphate synthase, EC 5.5.1.4
   D-Glucose 6-phosphate → 1D-myo-Inositol 1-phosphate  (cytosol)
   Genes: WP_065136887.1 or WP_069435339.1

1 2 Propanediol Catabolism
1. Methylmalonate-semialdehyde dehydrogenase (propanol), EC 1.2.1.87
   Coenzyme A + Nicotinamide adenine dinucleotide + Propanal ⇌ H+ + Nicotinamide adenine dinucleotide - reduced + Propanoyl-CoA  (cytosol)
   Genes: WP_069435142.1

Inositol Metabolism
1. Methylmalonate-semialdehyde dehydrogenase (malonic semialdehyde), EC 1.2.1.27
   Coenzyme A + Malonate semialdehyde + Nicotinamide adenine dinucleotide → Acetyl-CoA + CO2 + Nicotinamide adenine dinucleotide - reduced  (cytosol)
   Genes: WP_069435142.1

Sugar Metabolism
1. MOTS
   Maltoheptaose → Maltooligosyltrehalose  (cytosol)
   Genes: WP_069433715.1
2. MOTH
   H2O + Maltooligosyltrehalose → Maltopentaose + Trehalose  (cytosol)
   Genes: WP_069433716.1

Nicotinate and nicotinamide metabolism
1. NAPRTase, EC 2.4.2.11
   H+ + Nicotinate + 5-Phospho-alpha-D-ribose 1-diphosphate → Nicotinate D-ribonucleotide + Diphosphate  (cytosol)
   Genes: WP_082986613.1

Other
1. Ammomnium proton dissociation
   H+ + Ammonia ⇌ Ammonium  (cytosol)
   Genes: none (spontaneous)

Biomass and maintenance functions
1. Nucleoside-triphosphatase (ATP), EC 3.6.4.9
   ATP + H2O → ADP + H+ + Phosphate  (cytosol)
   Genes: WP_065133293.1 or WP_065133616.1 or WP_069433262.1
2. ATP maintenance requirement, EC 3.6.1.15, 3.6.1.3, 3.6.1.5
   ATP + H2O → ADP + H+ + Phosphate  (cytosol)
   Genes: none (spontaneous)

Nitrite metabolism
1. NTRARz
   Nitrate + Reduced thioredoxin → H2O + Nitrite + Oxidized thioredoxin  (cytosol)
   Genes: WP_065135930.1

Amino acids and related molecules
1. Ornithine transaminase, EC 2.6.1.13
   2-Oxoglutarate + L Ornithine → L-Glutamate + L-Glutamate 5-semialdehyde  (cytosol)
   Genes: WP_069433128.1

Photorespiration/Glyoxylate Degredation
1. Oxalate decarboxylase, EC 4.1.1.2
   H+ + Oxalate → CO2 + Formate  (cytosol)
   Genes: WP_069434563.1

Gluconeogenesis
1. Pyruvate dehydrogenase (lipoamide), EC 1.2.4.1
   H+ + Pyruvate + Lipoamide → CO2 + S-Acetyldihydrolipoamide  (cytosol)
   Genes: WP_069433286.1
2. Pyruvate dehydrogenase (dihydrolipoamide) reversible, EC 2.3.1.12
   Coenzyme A + S-Acetyldihydrolipoamide ⇌ Acetyl-CoA + Dihydrolipoamide  (cytosol)

Phenylalanine metabolism
1. L-Phenylalanine carboxy-lyase, EC 4.1.1.53
   H+ + L-Phenylalanine → CO2 + Phenethylamine  (cytosol)
   Genes: WP_065136039.1
2. Phenethylamine oxidase, EC 1.4.3.6
   H2O + O2 + Phenethylamine → Hydrogen peroxide + Ammonium + Phenylacetaldehyde  (cytosol)

Respiration
1. Polyphosphate kinase
   ATP + Diphosphate → ADP + Inorganic triphosphate  (cytosol)
   Genes: WP_069434707.1 or WP_069434858.1
2. Polyphosphate kinase
   ATP + Phosphate → ADP + Diphosphate  (cytosol)
   Genes: WP_069434707.1

CoA Biosynthesis
1. 4'-Phosphopantothenate:L-cysteine ligase, EC 6.3.2.5
   D-4'-Phosphopantothenate + ATP + L-Cysteine → N-((R)-4-Phosphopantothenoyl)-L-cysteine + AMP + H+ + Diphosphate  (cytosol)
   Genes: WP_069433497.1

Vitamin B6 metabolism
1. Pyridoxine oxidase, EC 1.4.3.5
   O2 + Pyridoxine → Hydrogen peroxide + Pyridoxal  (cytosol)
   Genes: WP_069433992.1 or WP_069435064.1

Pyridoxine Metabolism
1. Pyridoxal oxidase, EC 1.4.3.5
   2 Hydrogen peroxide + Pyridoxamine → 2 H2O + Ammonium + 0.5 O2 + Pyridoxal  (cytosol)
   Genes: WP_069433992.1

Carbon fixation
1. Ribulose-bisphosphate carboxylase, EC 4.1.1.39
   O2 + D-Ribulose 1,5-bisphosphate → 2-Phosphoglycolate + 3-Phospho-D-glycerate + 2 H+  (cytosol)
   Genes: WP_065134978.1 and WP_069434185.1

Nucleotides
1. Sulfate adenylyltransferase, EC 2.7.7.4
   ATP + H+ + Sulfate → Adenosine 5'-phosphosulfate + Diphosphate  (cytosol)
   Genes: WP_065135630.1 and WP_065135660.1

Cofactor Metabolism
1. SHCHCS
   Isochorismate + Succinic semialdehyde → 2-Succinyl-6-hydroxy-2,4-cyclohexadiene-1-carboxylate + Pyruvate  (cytosol)
   Genes: WP_065131796.1
2. SHCHF2
   Fe2+ + Sirohydrochlorin 2 → 2 H+ + Siroheme  (cytosol)
   Genes: WP_065131692.1

Oxidoreduction of electron transfer metabolites
1. Succinyl-coA reductase (NADPH), EC 1.2.1.76
   H+ + Nicotinamide adenine dinucleotide phosphate - reduced + Succinyl-CoA ⇌ Coenzyme A + Nicotinamide adenine dinucleotide phosphate + Succinic semialdehyde  (cytosol)
   Genes: WP_082986832.1

Cofactor and Prosthetic Group Metabolism
1. Hydrogen peroxide reductase (thioredoxin), EC 1.11.1.16
   Hydrogen peroxide + Reduced thioredoxin → 2 H2O + Oxidized thioredoxin  (cytosol)
   Genes: WP_065132941.1 or (WP_055576962.1 and WP_065135786.1) or (WP_065135786.1 and WP_069433375.1)

Tryptophan metabolism
1. Tryptophan transaminase, EC 2.6.1.27
   2-Oxoglutarate + L-Tryptophan ⇌ L-Glutamate + Indolepyruvate  (cytosol)
   Genes: WP_065135635.1 or WP_069433717.1 or WP_083271354.1

Nucleotides and nucleic acids
1. Uricase, EC 1.7.3.3
   2 H2O + O2 + Urate → Allantoin + CO2 + Hydrogen peroxide  (cytosol)

Aromatic Compounds Degradation, Toluene Pathway
1. Toluene monooxygenase  pWW0, EC 1.14.13, 1.14.13.
   H+ + Nicotinamide adenine dinucleotide - reduced + O2 + Toluene → H2O + Nicotinamide adenine dinucleotide + Benzyl alcohol  (cytosol)
   Genes: WP_065135549.1 and WP_069435402.1

Xylan Metabolism
1. Exo-xylosidase
   2 H2O + Xylotriose ⇌ 3 D-Xylose  (cytosol)
   Genes: WP_083271132.1
2. Exo-xylosidase
   H2O + Xylobiose ⇌ 2 D-Xylose  (cytosol)
   Genes: WP_083271132.1